Ascorbate and aldarate metabolism - Rathayibacter festucae
KEGG pathway rfs00053
Organism: Rathayibacter festucae (Prokaryotes > Bacteria > Actinomycetota > Rathayibacter)
Projected from a reference pathway through KEGG orthologs, so not all of it need apply to this organism.
Class: Metabolism > Carbohydrate metabolism

Ascorbate biosynthesis, animals, glucose-1P => ascorbate (module M00129, partly present):
Step 1: D-Glucose 1-phosphate => UDP-glucose. UTP + D-Glucose 1-phosphate <=> Diphosphate + UDP-glucose (R00289, EC 2.7.7.9). Catalysed by UTP--glucose-1-phosphate uridylyltransferase: galU (C1I64_01900).
Step 2: UDP-glucose => UDP-glucuronate. UDP-glucose + H2O + 2 NAD+ <=> UDP-glucuronate + 2 NADH + 2 H+ (R00286, EC 1.1.1.22). Catalysed by UDPglucose 6-dehydrogenase: C1I64_11430.
Step 3: UDP-glucuronate <=> beta-D-Glucuronoside. Reaction R01383. No gene is listed for this step.
Step 4: beta-D-Glucuronoside => D-Glucuronate. H2O + beta-D-Glucuronoside <=> D-Glucuronate + Alcohol (R01478, EC 3.2.1.31). Catalysed by beta-glucuronidase: C1I64_06395.
Step 5: D-Glucuronate <=> L-Gulonate. L-Gulonate + NADP+ <=> D-Glucuronate + NADPH + H+ (R01481, EC 1.1.1.2). Catalysed by alcohol dehydrogenase (NADP+): C1I64_14640.
Step 6: L-Gulonate <=> L-Gulono-1,4-lactone. L-Gulono-1,4-lactone + H2O <=> L-Gulonate (R02933, EC 3.1.1.17). Catalysed by gluconolactonase: C1I64_06765.
Step 7: L-Gulono-1,4-lactone => Ascorbate. Reaction R03184 then R00647 or R10053. No gene is listed for this step.

Further reactions:
- Ascorbate => L-Ascorbate 6-phosphate. Protein N(pi)-phospho-L-histidine + Ascorbate <=> Protein histidine + L-Ascorbate 6-phosphate (R07671, EC 2.7.1.194). Catalysed by ascorbate PTS system EIIA or EIIAB component: C1I64_02215; ascorbate PTS system EIIB component: C1I64_02220.
- L-Ribulose 5-phosphate <=> D-Xylulose 5-phosphate (R05850, EC 5.1.3.4). Catalysed by L-ribulose-5-phosphate 4-epimerase: C1I64_13955.
- L-Galactose => L-Galactono-1,4-lactone. L-Galactose + NAD+ <=> L-Galactono-1,4-lactone + NADH + H+ (R07675, EC 1.1.1.122). Catalysed by D-threo-aldose 1-dehydrogenase: C1I64_12950.
